Glycolysis in Thermacetogenium phaeum DSM 12270

Genome GCF_000305935.1 (Clostridia); 10 of 18 orthologous groups present.

- Pgi, Glucose-6-phosphate isomerase (COG0166; EC 5.3.1.9): TPH_RS03375 (WP_015049818.1, 464 aa)
- PfkA, 6-phosphofructokinase, ATP- or PPi-dependent (COG0205; EC 2.7.1.11;EC 2.7.1.90): TPH_RS04695 (WP_028991069.1, 319 aa)
- RbsK, 6-phosphofructokinase, ribokinase family (COG0524; EC 2.7.1.11): TPH_RS05775 (WP_015050254.1, 332 aa)
- Fba, Fructose bisphosphate aldolase, class II (COG0191; EC 4.1.2.13): TPH_RS13805 (WP_015051807.1, 284 aa)
- TpiA, Triosephosphate isomerase (COG0149; EC 5.3.1.1): TPH_RS03420 (WP_037999512.1, 247 aa)
- GapA, Glyceraldehyde-3-phosphate dehydrogenase (COG0057; EC 1.2.1.12): TPH_RS03410 (WP_015049825.1, 335 aa)
- Pgk, 3-phosphoglycerate kinase (COG0126; EC 2.7.2.3): TPH_RS03415 (WP_015049826.1, 393 aa)
- GpmI, Phosphoglycerate mutase, BPG-independent (COG0696; EC 5.4.2.12): TPH_RS03425 (WP_015049828.1, 513 aa)
- Eno, Enolase (COG0148; EC 4.2.1.11): TPH_RS03435 (WP_015049829.1, 421 aa)
- PykF, Pyruvate kinase (COG0469; EC 2.7.1.40): TPH_RS04700 (WP_015050049.1, 583 aa)
Not found in this genome: Glk (COG0837), Hxk (COG5026), OxdD (COG2140), Pfk2 (COG4809), Fba1 (COG3588), FbaB (COG1830), GpmA (COG0588), ApgM (COG3635)
